Organism: Panicum hallii
Source: MapMan bin assignment (PLAZA 5.0)

PAF1C initiation and complex (6):
Pahal.1G211100, Pahal.2G007600, Pahal.3G451100, Pahal.6G039000, Pahal.8G251700, Pahal.9G143100

ELONGATOR complex (8):
Pahal.7G156800, Pahal.9G069900, Pahal.9G168600, Pahal.7G195600, Pahal.9G507000, Pahal.6G248400, Pahal.4G072000, Pahal.9G564000

SPT4-SPT5 complex (3):
Pahal.1G415200, Pahal.2G452400, Pahal.4G286300

SPT6-IWS1 complex (2):
Pahal.3G230500, Pahal.5G472600

Regulatory protein (1):
Pahal.4G102800

TFIIs factor (1):
Pahal.9G036300

MapMan bin: RNA biosynthesis > RNA polymerase II-dependent transcription > transcription elongation
Identifier: 15.3.5
Parent bin: RNA biosynthesis > RNA polymerase II-dependent transcription
Child terms with annotated genes: RNA biosynthesis > RNA polymerase II-dependent transcription > transcription elongation > PAF1C transcription initiation and elongation complex (6); RNA biosynthesis > RNA polymerase II-dependent transcription > transcription elongation > ELONGATOR transcription elongation complex (8); RNA biosynthesis > RNA polymerase II-dependent transcription > transcription elongation > SPT4-SPT5 transcription elongation complex (3); RNA biosynthesis > RNA polymerase II-dependent transcription > transcription elongation > SPT6-IWS1 transcription elongation complex (2); RNA biosynthesis > RNA polymerase II-dependent transcription > transcription elongation > regulatory protein (MINIYO) (1); RNA biosynthesis > RNA polymerase II-dependent transcription > transcription elongation > TFIIs transcription elongation factor (1)
